# Photosynthesis > calvin cycle > ribulose-1,5-bisphosphat carboxylase/oxygenase (RuBisCo) activity > RuBisCo assembly > auxiliary co-chaperone (CPN20)

Organism: Avicennia marina
Source: MapMan bin assignment (PLAZA 5.0)

Genes assigned to this bin (2):
- MSTRG.10494
- MSTRG.26489

Identifier: 1.2.1.2.2
Parent bin: Photosynthesis > calvin cycle > ribulose-1,5-bisphosphat carboxylase/oxygenase (RuBisCo) activity > RuBisCo assembly
